Organism: Glaucidium brasilianum. Proteins placed by automatic annotation (unreviewed entries).

Member: carnitine O-palmitoyltransferase (EC 2.3.1.21). Genes: Cpt1a (GLABRA_R08713, A0A7L0S7R5)
  (R)-carnitine + hexadecanoyl-CoA = O-hexadecanoyl-(R)-carnitine + CoA [RHEA:12661]
Member: carnitine O-palmitoyltransferase (EC 2.3.1.21); carnitine O-octanoyltransferase (EC 2.3.1.137). Genes: Cpt2 (GLABRA_R07719, A0A7L0RC35)
  (R)-carnitine + hexadecanoyl-CoA = O-hexadecanoyl-(R)-carnitine + CoA [RHEA:12661]
  octanoyl-CoA + (R)-carnitine = O-octanoyl-(R)-carnitine + CoA [RHEA:17177]
  4,8-dimethylnonanoyl-CoA + (R)-carnitine = O-4,8-dimethylnonanoyl-(R)-carnitine + CoA [RHEA:44860]
  (5Z)-tetradecenoyl-CoA + (R)-carnitine = O-(5Z)-tetradecenoyl-(R)-carnitine + CoA [RHEA:44852]
  (9Z)-tetradecenoyl-CoA + (R)-carnitine = O-(9Z)-tetradecenoyl-(R)-carnitine + CoA [RHEA:44848]
  (R)-carnitine + (9Z)-octadecenoyl-CoA = O-(9Z)-octadecenoyl-(R)-carnitine + CoA [RHEA:44856]
  decanoyl-CoA + (R)-carnitine = O-decanoyl-(R)-carnitine + CoA [RHEA:44828]
  (R)-carnitine + octadecanoyl-CoA = O-octadecanoyl-(R)-carnitine + CoA [RHEA:44840]
  eicosanoyl-CoA + (R)-carnitine = O-eicosanoyl-(R)-carnitine + CoA [RHEA:44844]
  dodecanoyl-CoA + (R)-carnitine = O-dodecanoyl-R-carnitine + CoA [RHEA:40279]
  tetradecanoyl-CoA + (R)-carnitine = O-tetradecanoyl-(R)-carnitine + CoA [RHEA:44832]
Member: carnitine O-palmitoyltransferase (EC 2.3.1.21). Genes: Cpt1b (GLABRA_R10177, A0A7L0SEQ3)
  (R)-carnitine + hexadecanoyl-CoA = O-hexadecanoyl-(R)-carnitine + CoA [RHEA:12661]
  4,8-dimethylnonanoyl-CoA + (R)-carnitine = O-4,8-dimethylnonanoyl-(R)-carnitine + CoA [RHEA:44860]
Member: enoyl-CoA hydratase (EC 4.2.1.17); long-chain-3-hydroxyacyl-CoA dehydrogenase (EC 1.1.1.211). Genes: Hadha (GLABRA_R10227, A0A7L0SEG5)
  a (3S)-3-hydroxyacyl-CoA = a (2E)-enoyl-CoA + H2O [RHEA:16105]
  a 4-saturated-(3S)-3-hydroxyacyl-CoA = a (3E)-enoyl-CoA + H2O [RHEA:20724]
  (3S)-hydroxyhexadecanoyl-CoA + NAD(+) = 3-oxohexadecanoyl-CoA + NADH + H(+) [RHEA:31159]
  (3S)-hydroxydecanoyl-CoA + NAD(+) = 3-oxodecanoyl-CoA + NADH + H(+) [RHEA:31187]
  (3S)-hydroxyhexadecanoyl-CoA = (2E)-hexadecenoyl-CoA + H2O [RHEA:31163]
  (3S)-hydroxyoctanoyl-CoA + NAD(+) = 3-oxooctanoyl-CoA + NADH + H(+) [RHEA:31195]
  (3S)-3-hydroxydodecanoyl-CoA = (2E)-dodecenoyl-CoA + H2O [RHEA:31075]
  (3S)-hydroxyoctanoyl-CoA = (2E)-octenoyl-CoA + H2O [RHEA:31199]
  (3S)-hydroxytetradecanoyl-CoA + NAD(+) = 3-oxotetradecanoyl-CoA + NADH + H(+) [RHEA:31167]
  (3S)-3-hydroxydodecanoyl-CoA + NAD(+) = 3-oxododecanoyl-CoA + NADH + H(+) [RHEA:31179]
  1'-[1,2-di-(9Z,12Z-octadecadienoyl)-sn-glycero-3-phospho]-3'-[1-(9Z,12Z-octadecadienoyl)-sn-glycero-3-phospho]-glycerol + (9Z)-octadecenoyl-CoA = 1'-[1,2-di-(9Z,12Z-octadecadienoyl)-sn-glycero-3-phospho]-3'-[1-(9Z,12Z-octadecadienoyl)-2-(9Z-octadecenoyl)-sn-glycero-3-phospho]-glycerol + CoA [RHEA:43676]
  1'-[1,2-di-(9Z,12Z-octadecadienoyl)-sn-glycero-3-phospho]-3'-[1-(9Z,12Z-octadecadienoyl)-sn-glycero-3-phospho]-glycerol + hexadecanoyl-CoA = 1'-[1,2-di-(9Z,12Z-octadecadienoyl)-sn-glycero-3-phospho]-3'-[1-(9Z,12Z-octadecadienoyl)-2-hexadecanoyl-sn-glycero-3-phospho]-glycerol + CoA [RHEA:43680]
  1'-[1,2-di-(9Z,12Z-octadecadienoyl)-sn-glycero-3-phospho]-3'-[1-(9Z,12Z-octadecadienoyl)-sn-glycero-3-phospho]-glycerol + (9Z,12Z)-octadecadienoyl-CoA = 1',3'-bis-[1,2-di-(9Z,12Z-octadecadienoyl)-sn-glycero-3-phospho]-glycerol + CoA [RHEA:43672]
  a long-chain (3S)-3-hydroxy fatty acyl-CoA + NAD(+) = a long-chain 3-oxo-fatty acyl-CoA + NADH + H(+) [RHEA:52656]
Member: carnitine O-octanoyltransferase (EC 2.3.1.137). Genes: Crot (GLABRA_R04900, A0A7L0RHA4)
  octanoyl-CoA + (R)-carnitine = O-octanoyl-(R)-carnitine + CoA [RHEA:17177]
  4,8-dimethylnonanoyl-CoA + (R)-carnitine = O-4,8-dimethylnonanoyl-(R)-carnitine + CoA [RHEA:44860]

Pathway: fatty acid beta-oxidation (lipid metabolism) in Glaucidium brasilianum.
